One subsystem of EMBL GEMs Acidothermus cellulolyticus 11B 11B ATCC 43068, a genome-scale metabolic model of Acidothermus cellulolyticus 11B 11B ATCC 43068: 3 reactions and 2 genes.
The model file names no subsystems; reactions are grouped by the subsystem or pathway that their identifiers have in BiGG, VMH, KEGG or MetaCyc, so a group may be only a fragment of its pathway.

reaction | equation | compartment | EC | gene rule | PMID
HSDx | L-Homoserine + NAD+ <=> L-Aspartate 4-semialdehyde + H+ + NADH | cytosol | 1.1.1.3 | WP_041835322.1 | -
L-allo-Threonine Aldolase | L-Allo-threonine => Acetaldehyde + Glycine | cytosol | 4.1.2.5 | WP_011719522.1 | -
Threonine aldolase | L-Threonine => Acetaldehyde + Glycine | cytosol | 4.1.2.5 | WP_011719522.1 | -

Genes: WP_041835322.1, WP_011719522.1

Subsystem: Glycine, serine, alanine, and threonine metabolism